Taurine and hypotaurine metabolism - Haloarcula sp. JP-L23
KEGG pathway halj00430
Organism: Haloarcula sp. JP-L23 (Prokaryotes > Archaea > Methanobacteriota > Haloarcula)
Genes are placed on KEGG's reference pathway by orthology. The organism may not use every step.
Class: Metabolism > Metabolism of other amino acids

Reactions:
  2-Oxoglutarate + Taurine => L-Glutamate + Sulfoacetaldehyde. Taurine + 2-Oxoglutarate <=> Sulfoacetaldehyde + L-Glutamate (R01684, EC 2.6.1.55). Catalysed by taurine---2-oxoglutarate transaminase: G9465_21150.
  Sulfoacetyl-CoA => Sulfoacetaldehyde. Sulfoacetaldehyde + CoA + NADP+ <=> Sulfoacetyl-CoA + NADPH + H+ (R09557, EC 1.2.1.81). Catalysed by sulfoacetaldehyde dehydrogenase: G9465_20580.
  Taurine => 5-L-Glutamyl-taurine. (5-L-Glutamyl)-peptide + Taurine <=> Peptide + 5-L-Glutamyl-taurine (R01687, EC 2.3.2.2). Catalysed by gamma-glutamyltranspeptidase / glutathione hydrolase: G9465_02095.
  L-Alanine <=> Pyruvate. L-Alanine + NAD+ + H2O <=> Pyruvate + Ammonia + NADH + H+ (R00396, EC 1.4.1.1). Catalysed by alanine dehydrogenase: G9465_01830, G9465_21145.

Compounds on the reference map, across all species:
Pyruvate; Acetyl-CoA; L-Glutamate; 2-Oxoglutarate; Acetate; L-Alanine; Acetaldehyde; Sulfite; L-Cysteine; Acetyl phosphate; Taurine; L-Cysteate; Hypotaurine; Sulfoacetaldehyde; 3-Sulfino-L-alanine; Cysteamine; Taurocyamine; N-Phosphotaurocyamine; Taurocholate; 2-Hydroxyethanesulfonate; 5-L-Glutamyl-taurine; Aminoacetaldehyde; Sulfoacetate; Sulfoacetyl-CoA

Related pathways:
  Cysteine and methionine metabolism; Cyanoamino acid metabolism; Glutathione metabolism; Pyruvate metabolism; Sulfur metabolism
